A KEGG organism pathway
Organism: Mycolicibacterium helvum (Prokaryotes > Bacteria > Actinomycetota > Mycolicibacterium)
Derived from the reference map by orthology, which does not show that the pathway is active here.

Reaction sequence 1
Step 1: beta-D-Glucose 6-phosphate => D-Glucono-1,5-lactone 6-phosphate. beta-D-Glucose 6-phosphate + NADP+ <=> D-Glucono-1,5-lactone 6-phosphate + NADPH + H+ (R02736, EC 1.1.1.363, 1.1.1.49). Catalysed by glucose-6-phosphate 1-dehydrogenase: zwf_1 (MHEL_44360), zwf_2 (MHEL_48590), zwf1 (MHEL_57730). Alternatively: beta-D-Glucose 6-phosphate + NAD+ <=> D-Glucono-1,5-lactone 6-phosphate + NADH + H+ (R10907, EC 1.1.1.363). Catalysed by glucose-6-phosphate 1-dehydrogenase: zwf_1, zwf_2, zwf1.
Step 2: D-Glucono-1,5-lactone 6-phosphate => 6-Phospho-D-gluconate. D-Glucono-1,5-lactone 6-phosphate + H2O <=> 6-Phospho-D-gluconate (R02035, EC 3.1.1.31). Catalysed by 6-phosphogluconolactonase: pgl (MHEL_48570).
Step 3: 6-Phospho-D-gluconate => D-Ribulose 5-phosphate. 6-Phospho-D-gluconate + NADP+ <=> D-Ribulose 5-phosphate + CO2 + NADPH + H+ (R01528, EC 1.1.1.44). Catalysed by 6-phosphogluconate dehydrogenase: MHEL_22030, gnd (MHEL_53350), MHEL_57720. Alternatively: 6-Phospho-D-gluconate + NAD+ <=> D-Ribulose 5-phosphate + CO2 + NADH + H+ (R10221, EC 1.1.1.343). Catalysed by 6-phosphogluconate dehydrogenase: MHEL_22030, gnd, MHEL_57720.
Step 4: D-Ribulose 5-phosphate <=> D-Xylulose 5-phosphate (R01529, EC 5.1.3.1). Catalysed by ribulose-phosphate 3-epimerase: rpe (MHEL_48040).
Step 5: From the product of step 3: D-Ribulose 5-phosphate <=> D-Ribose 5-phosphate. D-Ribose 5-phosphate <=> D-Ribulose 5-phosphate (R01056, EC 5.3.1.6). Catalysed by ribose 5-phosphate isomerase B: rpiB (MHEL_02840), derI1 (MHEL_19760).
Step 6: D-Ribose 5-phosphate + D-Xylulose 5-phosphate <=> Sedoheptulose 7-phosphate + D-Glyceraldehyde 3-phosphate. Sedoheptulose 7-phosphate + D-Glyceraldehyde 3-phosphate <=> D-Ribose 5-phosphate + D-Xylulose 5-phosphate (R01641, EC 2.2.1.1). Catalysed by transketolase: MHEL_19810, MHEL_19820, tkt (MHEL_48610).
Step 7: Sedoheptulose 7-phosphate + D-Glyceraldehyde 3-phosphate <=> D-Erythrose 4-phosphate + D-Fructose 6-phosphate (R08575, EC 2.2.1.2). Catalysed by transaldolase: tal (MHEL_48600).
Step 8: D-Erythrose 4-phosphate + D-Xylulose 5-phosphate <=> D-Fructose 6-phosphate + D-Glyceraldehyde 3-phosphate. D-Fructose 6-phosphate + D-Glyceraldehyde 3-phosphate <=> D-Erythrose 4-phosphate + D-Xylulose 5-phosphate (R01067, EC 2.2.1.1). Catalysed by transketolase: MHEL_19810, MHEL_19820, tkt.
Step 9: D-Fructose 6-phosphate <=> alpha-D-Glucose 6-phosphate. alpha-D-Glucose 6-phosphate <=> D-Fructose 6-phosphate (R13199, EC 5.3.1.9). Catalysed by glucose-6-phosphate isomerase: pgi (MHEL_31910).
Step 10: alpha-D-Glucose 6-phosphate <=> beta-D-Glucose 6-phosphate (R02739, EC 5.3.1.9). Catalysed by glucose-6-phosphate isomerase: pgi.

Reaction sequence 2 (genes listed for only part of it)
Step 1: D-Ribulose 5-phosphate + Formaldehyde <=> D-arabino-Hex-3-ulose 6-phosphate. Reaction R05338. No gene is listed for this step.
Step 2: D-arabino-Hex-3-ulose 6-phosphate <=> D-Fructose 6-phosphate. Reaction R05339. No gene is listed for this step.
Step 3: D-Fructose 6-phosphate => D-Fructose 1,6-bisphosphate. ATP + D-Fructose 6-phosphate <=> ADP + D-Fructose 1,6-bisphosphate (R00756, EC 2.7.1.11). Catalysed by 6-phosphofructokinase 2: MHEL_04590; ATP-dependent phosphofructokinase / diphosphate-dependent phosphofructokinase: pfkA (MHEL_42120).
Step 4: D-Fructose 1,6-bisphosphate <=> D-Glyceraldehyde 3-phosphate. D-Fructose 1,6-bisphosphate <=> Glycerone phosphate + D-Glyceraldehyde 3-phosphate (R01068, EC 4.1.2.13). Catalysed by fructose-bisphosphate aldolase, class I: MHEL_34700; fructose-bisphosphate aldolase, class II: fbaA (MHEL_16410), MHEL_49730; fructose-bisphosphate aldolase / 2-amino-3,7-dideoxy-D-threo-hept-6-ulosonate synthase: MHEL_37860.

Further reactions
- 2-Dehydro-3-deoxy-6-phospho-D-gluconate <=> D-Glyceraldehyde 3-phosphate + Pyruvate (R05605, EC 4.1.2.14). Catalysed by 2-dehydro-3-deoxyphosphogluconate aldolase / (4S)-4-hydroxy-2-oxoglutarate aldolase: MHEL_09770.
- D-Ribose 5-phosphate <=> 5-Phospho-alpha-D-ribose 1-diphosphate. ATP + D-Ribose 5-phosphate <=> AMP + 5-Phospho-alpha-D-ribose 1-diphosphate (R01049, EC 2.7.6.1). Catalysed by ribose-phosphate pyrophosphokinase: prs (MHEL_33420).
- 2-Dehydro-3-deoxy-D-gluconate => 2-Dehydro-3-deoxy-6-phospho-D-gluconate. ATP + 2-Dehydro-3-deoxy-D-gluconate <=> ADP + 2-Dehydro-3-deoxy-6-phospho-D-gluconate (R01541, EC 2.7.1.45). Catalysed by 2-dehydro-3-deoxygluconokinase: MHEL_09780.
- D-Xylulose 5-phosphate => D-Glyceraldehyde 3-phosphate. D-Xylulose 5-phosphate + Orthophosphate <=> Acetyl phosphate + D-Glyceraldehyde 3-phosphate + H2O (R01621, EC 4.1.2.9). Catalysed by xylulose-5-phosphate/fructose-6-phosphate phosphoketolase: MHEL_53100.
- D-Fructose 6-phosphate <=> D-Fructose 1,6-bisphosphate. Diphosphate + D-Fructose 6-phosphate <=> Orthophosphate + D-Fructose 1,6-bisphosphate (R00764, EC 2.7.1.90). Catalysed by ATP-dependent phosphofructokinase / diphosphate-dependent phosphofructokinase: pfkA.
- D-Fructose 1,6-bisphosphate => D-Fructose 6-phosphate. D-Fructose 1,6-bisphosphate + H2O <=> D-Fructose 6-phosphate + Orthophosphate (R00762, EC 3.1.3.11). Catalysed by fructose-1,6-bisphosphatase II: glpX (MHEL_10170); fructose-bisphosphatase: MHEL_36900.
- alpha-D-Glucose 6-phosphate <=> beta-D-Fructose 6-phosphate (R02740, EC 5.3.1.9). Catalysed by glucose-6-phosphate isomerase: pgi.
- D-Gluconic acid => 6-Phospho-D-gluconate. ATP + D-Gluconic acid <=> ADP + 6-Phospho-D-gluconate (R01737, EC 2.7.1.12). Catalysed by gluconokinase: aroK_2 (MHEL_49290).
- D-Ribose <=> D-Ribose 5-phosphate. ATP + D-Ribose <=> ADP + D-Ribose 5-phosphate (R01051, EC 2.7.1.15). Catalysed by ribokinase: rbsK (MHEL_01890).
- alpha-D-Ribose 1-phosphate <=> D-Ribose 5-phosphate (R01057, EC 5.4.2.2). Catalysed by phosphoglucomutase: pgm (MHEL_40220).
- 2-Deoxy-D-ribose 5-phosphate <=> D-Glyceraldehyde 3-phosphate. 2-Deoxy-D-ribose 5-phosphate <=> D-Glyceraldehyde 3-phosphate + Acetaldehyde (R01066, EC 4.1.2.4). Catalysed by deoxyribose-phosphate aldolase: deoC (MHEL_14830).
- Deoxyribose <=> 2-Deoxy-D-ribose 5-phosphate. 2-Deoxy-D-ribose 5-phosphate + ADP <=> Deoxyribose + ATP (R02750, EC 2.7.1.15). Catalysed by ribokinase: rbsK.

Compounds on the reference map, across all species
Pyruvate; D-Glucose; D-Fructose 6-phosphate; D-Ribose 5-phosphate; D-Glyceraldehyde 3-phosphate; 5-Phospho-alpha-D-ribose 1-diphosphate; D-Ribose; 3-Phospho-D-glycerate; D-Glucono-1,5-lactone; D-Ribulose 5-phosphate; 2-Dehydro-3-deoxy-D-gluconate; beta-D-Glucose; D-Xylulose 5-phosphate; D-Gluconic acid; D-Glycerate; D-Erythrose 4-phosphate; 6-Phospho-D-gluconate; D-Fructose 1,6-bisphosphate; D-Glyceraldehyde; alpha-D-Ribose 1-phosphate; 2-Phospho-D-glycerate; alpha-D-Glucose 6-phosphate; 2-Deoxy-D-ribose 1-phosphate; 2-Deoxy-D-ribose 5-phosphate; D-Ribose 1,5-bisphosphate; beta-D-Glucose 6-phosphate; D-Ribulose 1,5-bisphosphate; 6-Phospho-2-dehydro-D-gluconate; D-Glucono-1,5-lactone 6-phosphate; Deoxyribose; Sedoheptulose; 2-Amino-2-deoxy-D-gluconate; 2-Dehydro-3-deoxy-6-phospho-D-gluconate; Sedoheptulose 7-phosphate; D-arabino-Hex-3-ulose 6-phosphate; 2-Keto-D-gluconic acid; D-Glucosaminate-6-phosphate

The pathway described above: Pentose phosphate pathway - Mycolicibacterium helvum
KEGG pathway mhev00030
Class: Metabolism > Carbohydrate metabolism

The pentose phosphate pathway is a process of glucose turnover that produces NADPH as reducing equivalents and pentoses as essential parts of nucleotides. There are two different phases in the pathway. One is irreversible oxidative phase in which glucose-6P is converted to ribulose-5P by oxidative decarboxylation, and NADPH is generated. The other is reversible non-oxidative phase in which phosphorylated sugars are interconverted to generate xylulose-5P, ribulose-5P, and ribose-5P. Phosphoribosyl pyrophosphate (PRPP) formed from ribose-5P is an activated compound used in the biosynthesis of histidine and purine/pyrimidine nucleotides. This pathway map also shows the Entner-Doudoroff pathway where 6-P-gluconate is dehydrated and then cleaved into pyruvate and glyceraldehyde-3P.

Modules complete in this genome
- Pentose phosphate pathway (Pentose phosphate cycle) (M00004)
- PRPP biosynthesis, ribose-5P => PRPP (M00005)
- Pentose phosphate pathway, oxidative phase, glucose-6P => ribulose-5P (M00006)
- Pentose phosphate pathway, non-oxidative phase, fructose-6P => ribose-5P (M00007)

Related pathways
- Glycolysis / Gluconeogenesis; Pentose and glucuronate interconversions; Galactose metabolism; Purine metabolism; Pyrimidine metabolism; Histidine metabolism; Glyoxylate and dicarboxylate metabolism; Vitamin B6 metabolism
